TRNA-queuosine biosynthesis in Roseicyclus mahoneyensis

Class: tRNA modification. Proteins placed by automatic annotation (unreviewed entries).

Member: tRNA-guanosine(34) preQ1 transglycosylase (EC 2.4.2.29). Genes: tgt (C7455_101784, A0A316GQ45)
  7-aminomethyl-7-carbaguanine + guanosine(34) in tRNA = 7-aminomethyl-7-carbaguanosine(34) in tRNA + guanine [RHEA:24104]
Member: S-adenosylmethionine:tRNA ribosyltransferase-isomerase (EC 2.4.99.17). Genes: queA (C7455_101278, A0A316GQE5)
  7-aminomethyl-7-carbaguanosine(34) in tRNA + S-adenosyl-L-methionine = epoxyqueuosine(34) in tRNA + adenine + L-methionine + 2 H(+) [RHEA:32155]
Member: epoxyqueuosine reductase (EC 1.17.99.6). Genes: queG (C7455_102348, A0A316GM67)
  epoxyqueuosine(34) in tRNA + AH2 = queuosine(34) in tRNA + A + H2O [RHEA:32159]
